# Nitrotoluene degradation - Pseudolysobacter antarcticus
KEGG pathway xbc00633
Organism: Pseudolysobacter antarcticus (Prokaryotes > Bacteria > other Gammaproteobacteria > Pseudolysobacter)
Projected from a reference pathway through KEGG orthologs, so not all of it need apply to this organism.
Only part of this genome's gene assignments is listed here.
Class: Metabolism > Xenobiotics biodegradation and metabolism

[Reactions]
* Trinitrotoluene => 4-Hydroxylamino-2,6-dinitrotoluene. Trinitrotoluene + 2 NADPH + 2 H+ <=> 4-Hydroxylamino-2,6-dinitrotoluene + 2 NADP+ + H2O (R08014, EC 1.-.-.-). Catalysed by N-ethylmaleimide reductase: ELE36_00550.
* 2,4-Diamino-6-nitrotoluene <=> 2,4-Diamino-6-hydroxylaminotoluene (R08034, EC 1.12.99.6). Catalysed by uptake hydrogenase small subunit: ELE36_18095; uptake hydrogenase large subunit: ELE36_18100.
* Trinitrotoluene => 4-Hydroxylamino-2,6-dinitrotoluene. Trinitrotoluene + 2 NADH + 2 H+ <=> 4-Hydroxylamino-2,6-dinitrotoluene + 2 NAD+ + H2O (R08017, EC 1.-.-.-). Catalysed by N-ethylmaleimide reductase: ELE36_00550.
* Trinitrotoluene => 2-Hydroxylamino-4,6-dinitrotoluene. Trinitrotoluene + 2 NADH + 2 H+ <=> 2-Hydroxylamino-4,6-dinitrotoluene + 2 NAD+ + H2O (R08042, EC 1.-.-.-). Catalysed by N-ethylmaleimide reductase: ELE36_00550.
